# CG15818
Organism: Drosophila melanogaster

Receptors in cell-cell communication lists:
- Dh31-R: listed by FlyPhoneDB2; other; moderate rank; prediction